A KEGG organism pathway
Organism: Solea solea (common sole) (Eukaryotes > Animals > Fishes > other Teleostei)
Derived from the reference map by orthology, which does not show that the pathway is active here.

Reactions
Succinate + Quinone => Fumarate + Hydroquinone. Quinone + Succinate <=> Hydroquinone + Fumarate (R02164, EC 1.3.5.1). Catalysed by succinate dehydrogenase (ubiquinone) flavoprotein subunit: sdha (131471057); succinate dehydrogenase (ubiquinone) iron-sulfur subunit: sdhb (131460443), 131468164; succinate dehydrogenase (ubiquinone) cytochrome b560 subunit: sdhc (131472558); succinate dehydrogenase (ubiquinone) membrane anchor subunit: 131462581.
Ubiquinone + NADH + H+ => Ubiquinol + NAD+. Ubiquinone + NADH + H+ + 4 H+ <=> Ubiquinol + NAD+ + 4 H+ (R11945, EC 7.1.1.2). Catalysed by NADH dehydrogenase (ubiquinone) Fe-S protein 1: ndufs1 (131454730); NADH dehydrogenase (ubiquinone) Fe-S protein 2: ndufs2 (131455924); NADH dehydrogenase (ubiquinone) Fe-S protein 3: ndufs3 (131459607); NADH dehydrogenase (ubiquinone) Fe-S protein 7: ndufs7 (131465082); NADH dehydrogenase (ubiquinone) Fe-S protein 8: ndufs8a (131467110); NADH dehydrogenase (ubiquinone) flavoprotein 1: ndufv1 (131446949); NADH dehydrogenase (ubiquinone) flavoprotein 2: ndufv2 (131467564).
Ubiquinone + Succinate <=> Ubiquinol + Fumarate (R13223, EC 1.3.5.1). Catalysed by succinate dehydrogenase (ubiquinone) flavoprotein subunit: sdha; succinate dehydrogenase (ubiquinone) iron-sulfur subunit: sdhb, 131468164.

Other genes on the map
uqcrfs1 (131459522): cytochrome b-c1 complex subunit Rieske, mitochondrial [K00411; EC 7.1.1.8]
cyc1 (131461461): ubiquinol-cytochrome c reductase cytochrome c1 subunit [K00413]
uqcrc1 (131460389): ubiquinol-cytochrome c reductase core subunit 1 [K00414]
131469086: cytochrome b-c1 complex subunit 6, mitochondrial-like [K00416]
uqcrq (131472633): ubiquinol-cytochrome c reductase subunit 8 [K00418]
uqcr10 (131446313): ubiquinol-cytochrome c reductase subunit 9 [K00419]
uqcr11 (131456341): ubiquinol-cytochrome c reductase subunit 10 [K00420]
ppa1a (131448096): (RefSeq) inorganic pyrophosphatase 2, mitochondrial isoform X1 [K01507; EC 3.6.1.1]
ppa2 (131466373): (RefSeq) inorganic pyrophosphatase 2, mitochondrial [K01507; EC 3.6.1.1]
ppa1b (131474273): (RefSeq) inorganic pyrophosphatase [K01507; EC 3.6.1.1]
131471765: potassium-transporting ATPase alpha chain 1 [K01542; EC 7.2.2.19]
131459892: potassium-transporting ATPase subunit beta-like [K01543; EC 7.2.2.19]
atp5pb (131468026): F-type H+-transporting ATPase subunit b [K02127]
atp5mc3a (131446331): F-type H+-transporting ATPase subunit c [K02128]
131459778: F-type H+-transporting ATPase subunit c [K02128]
atp5mc1 (131475011): F-type H+-transporting ATPase subunit c [K02128]
atp5mf (131475174): F-type H+-transporting ATPase subunit f [K02130]
atp5pf (131455599): F-type H+-transporting ATPase subunit 6 [K02131]
atp5f1a (131446789): F-type H+-transporting ATPase subunit alpha [K02132]
131464614: F-type H+-transporting ATPase subunit alpha [K02132]
atp5f1b (131450496): (RefSeq) ATP synthase subunit beta, mitochondrial [K02133; EC 7.1.2.2]
131455638: ATP synthase subunit beta, mitochondrial-like [K02133; EC 7.1.2.2]
atp5f1d (131465097): F-type H+-transporting ATPase subunit delta [K02134]
atp5f1e (131469160): F-type H+-transporting ATPase subunit epsilon [K02135]
atp5f1c (131455772): F-type H+-transporting ATPase subunit gamma [K02136]
atp5po (131472661): F-type H+-transporting ATPase subunit O [K02137]
atp5pd (131466446): F-type H+-transporting ATPase subunit d [K02138]
atp5mg (131459013): F-type H+-transporting ATPase subunit g [K02140]
atp6v1h (131463254): V-type H+-transporting ATPase subunit H [K02144]
131458976: V-type proton ATPase catalytic subunit A-like [K02145; EC 7.1.2.2]
atp6v1ab (131473533): (RefSeq) V-type proton ATPase catalytic subunit A [K02145; EC 7.1.2.2]
atp6v1b2b (131445969): (RefSeq) V-type proton ATPase subunit B, brain isoform [K02147]
atp6v1b2a (131474151): (RefSeq) V-type proton ATPase subunit B, kidney isoform [K02147]
atp6v1c2 (131445070): V-type H+-transporting ATPase subunit C [K02148]
atp6v1c1b (131447962): V-type H+-transporting ATPase subunit C [K02148]
131470843: V-type H+-transporting ATPase subunit C [K02148]
atp6v1d (131443655): V-type H+-transporting ATPase subunit D [K02149]
atp6v1e1b (131456699): V-type H+-transporting ATPase subunit E [K02150]
atp6v1e1a (131470623): V-type H+-transporting ATPase subunit E [K02150]
atp6v1f (131456651): V-type H+-transporting ATPase subunit F [K02151]
atp6v1g1 (131446090): V-type H+-transporting ATPase subunit G [K02152]
atp6v0e2 (131466627): V-type H+-transporting ATPase subunit e [K02153]
atp6v0e1 (131472639): V-type H+-transporting ATPase subunit e [K02153]
atp6v0a2a (131446560): (RefSeq) V-type proton ATPase 116 kDa subunit a 2 [K02154]
atp6v0a1b (131448642): (RefSeq) V-type proton ATPase 116 kDa subunit a isoform X1 [K02154]
atp6v0a2b (131463560): (RefSeq) V-type proton ATPase 116 kDa subunit a [K02154]
tcirg1b (131472589): (RefSeq) T cell immune regulator 1, ATPase H+ transporting V0 subunit a3b [K02154]
atp6v0a1a (131474923): (RefSeq) V-type proton ATPase 116 kDa subunit a isoform X1 [K02154]
atp6v0cb (131448282): V-type H+-transporting ATPase 16kDa proteolipid subunit [K02155]
atp6v0ca (131476063): V-type H+-transporting ATPase 16kDa proteolipid subunit [K02155]
cox10 (131448204): protoheme IX farnesyltransferase, mitochondrial [K02257; EC 2.5.1.141]
cox11 (131449093): cytochrome c oxidase assembly protein subunit 11 [K02258]
cox15 (131473876): cytochrome c oxidase assembly protein COX15 homolog [K02259; EC 1.17.99.9]
131443805: cytochrome c oxidase assembly protein subunit 17 [K02260]
131469278: cytochrome c oxidase subunit 4 isoform 2, mitochondrial [K02263]
131464045: cytochrome c oxidase subunit 6A, mitochondrial [K02266]
131460328: cytochrome c oxidase subunit 6c [K02268]
131458520: cytochrome c oxidase subunit 7b [K02271]
131463514: cytochrome c oxidase subunit 7c [K02272]
atp6v0b (131470428): V-type H+-transporting ATPase 21kDa proteolipid subunit [K03661]
atp6ap1a (131468925): V-type H+-transporting ATPase S1 subunit [K03662]
atp6ap1b (131469240): V-type H+-transporting ATPase S1 subunit [K03662]
ndufs4 (131464610): NADH dehydrogenase (ubiquinone) Fe-S protein 4 [K03937]
ndufs5 (131447506): NADH dehydrogenase (ubiquinone) Fe-S protein 5 [K03938]
ndufs6 (131447979): NADH dehydrogenase (ubiquinone) Fe-S protein 6 [K03939]
ndufa1 (131472682): NADH dehydrogenase (ubiquinone) 1 alpha subcomplex subunit 1 [K03945]
ndufa2 (131458502): NADH dehydrogenase (ubiquinone) 1 alpha subcomplex subunit 2 [K03946]
ndufa3 (131471247): NADH dehydrogenase (ubiquinone) 1 alpha subcomplex subunit 3 [K03947]
131448093: NADH dehydrogenase (ubiquinone) 1 alpha subcomplex subunit 4 [K03948]
131461199: NADH dehydrogenase (ubiquinone) 1 alpha subcomplex subunit 4 [K03948]
ndufa4l2a (131468787): NADH dehydrogenase (ubiquinone) 1 alpha subcomplex subunit 4 [K03948]
coxfa4a (131474890): NADH dehydrogenase (ubiquinone) 1 alpha subcomplex subunit 4 [K03948]
ndufa5 (131456135): NADH dehydrogenase (ubiquinone) 1 alpha subcomplex subunit 5 [K03949]
ndufa7 (131466011): NADH dehydrogenase (ubiquinone) 1 alpha subcomplex subunit 7 [K03951]
ndufa8 (131446669): NADH dehydrogenase (ubiquinone) 1 alpha subcomplex subunit 8 [K03952]
ndufa9a (131470090): NADH dehydrogenase (ubiquinone) 1 alpha subcomplex subunit 9 [K03953]
ndufa10 (131455668): NADH dehydrogenase (ubiquinone) 1 alpha subcomplex subunit 10 [K03954]
ndufab1b (131475616): NADH dehydrogenase (ubiquinone) 1 alpha/beta subcomplex 1, acyl-carrier protein [K03955]
ndufa11 (131465171): NADH dehydrogenase (ubiquinone) 1 alpha subcomplex subunit 11 [K03956]
131443667: NADH dehydrogenase (ubiquinone) 1 beta subcomplex subunit 1 [K03957]
ndufb2 (131456948): NADH dehydrogenase (ubiquinone) 1 beta subcomplex subunit 2 [K03958]
ndufb3 (131457759): NADH dehydrogenase (ubiquinone) 1 beta subcomplex subunit 3 [K03959]
ndufb4 (131472943): NADH dehydrogenase (ubiquinone) 1 beta subcomplex subunit 4 [K03960]
ndufb5 (131465778): NADH dehydrogenase (ubiquinone) 1 beta subcomplex subunit 5 [K03961]
ndufb6 (131467340): NADH dehydrogenase (ubiquinone) 1 beta subcomplex subunit 6 [K03962]
ndufb7 (131466950): NADH dehydrogenase (ubiquinone) 1 beta subcomplex subunit 7 [K03963]
ndufb8 (131448804): NADH dehydrogenase (ubiquinone) 1 beta subcomplex subunit 8 [K03964]
ndufb9 (131447299): NADH dehydrogenase (ubiquinone) 1 beta subcomplex subunit 9 [K03965]
ndufb10 (131475579): NADH dehydrogenase (ubiquinone) 1 beta subcomplex subunit 10 [K03966]
ndufc2 (131462592): NADH dehydrogenase (ubiquinone) 1 subunit C2 [K03968]
ndufb11 (131468651): NADH dehydrogenase (ubiquinone) 1 beta subcomplex subunit 11 [K11351]
ndufa12 (131456478): NADH dehydrogenase (ubiquinone) 1 alpha subcomplex subunit 12 [K11352]
ndufa13 (131464102): NADH dehydrogenase (ubiquinone) 1 alpha subcomplex subunit 13 [K11353]
lhpp (131448308): (RefSeq) phospholysine phosphohistidine inorganic pyrophosphate phosphatase isoform X1 [K11725; EC 3.6.1.1, 3.1.3.-]

This pathway is Oxidative phosphorylation - Solea solea (common sole).
KEGG pathway ssoe00190
Class: Metabolism > Energy metabolism

Modules complete in this genome
NADH dehydrogenase (ubiquinone) Fe-S protein/flavoprotein complex, mitochondria (M00143)
Succinate dehydrogenase (ubiquinone) (M00148)
V-type ATPase, eukaryotes (M00160)
